Phospholipid metabolism in Molothrus ater

Class: Lipid metabolism. Proteins placed by automatic annotation (unreviewed entries).

Member: phosphatidate phosphatase (EC 3.1.3.4); diacylglycerol diphosphate phosphatase (EC 3.6.1.75); 2-lysophosphatidate phosphatase (EC 3.1.3.106). Genes: Plpp1 (MOLATE_R07853, A0A7L3VTF4)
  a 1,2-diacyl-sn-glycero-3-phosphate + H2O = a 1,2-diacyl-sn-glycerol + phosphate [RHEA:27429]
  1,2-di-(9Z-octadecenoyl)-sn-glycero-3-phosphate + H2O = 1,2-di-(9Z-octadecenoyl)-sn-glycerol + phosphate [RHEA:43244]
  (9Z)-octadecenoyl-sn-glycero-3-phosphate + H2O = (9Z-octadecenoyl)-glycerol + phosphate [RHEA:50884]
  1,2-dihexadecanoyl-sn-glycero-3-phosphate + H2O = 1,2-dihexadecanoyl-sn-glycerol + phosphate [RHEA:43236]
  a monoacyl-sn-glycero-3-phosphate + H2O = a monoacylglycerol + phosphate [RHEA:46736]
  N-(9Z-octadecenoyl)-ethanolamine phosphate + H2O = N-(9Z-octadecenoyl) ethanolamine + phosphate [RHEA:62160]
  an N-acylsphing-4-enine 1-phosphate + H2O = an N-acylsphing-4-enine + phosphate [RHEA:33743]
  sphing-4-enine 1-phosphate + H2O = sphing-4-enine + phosphate [RHEA:27518]
  N-(octanoyl)-sphing-4-enine-1-phosphate + H2O = N-octanoylsphing-4-enine + phosphate [RHEA:62040]
  a 1,2-diacyl-sn-glycerol 3-diphosphate + H2O = a 1,2-diacyl-sn-glycero-3-phosphate + phosphate + H(+) [RHEA:27449]
  1-(9Z-octadecenoyl)-sn-glycero-3-phosphate + H2O = 1-(9Z-octadecenoyl)-sn-glycerol + phosphate [RHEA:39835]
  a 1-acyl-sn-glycero-3-phosphate + H2O = a 1-acyl-sn-glycerol + phosphate [RHEA:33155]
  1-hexadecanoyl-2-(9Z-octadecenoyl)-sn-glycero-3-phosphate + H2O = 1-hexadecanoyl-2-(9Z-octadecenoyl)-sn-glycerol + phosphate [RHEA:41255]
Other members. Genes: Lpcat1 (MOLATE_R13934, A0A7L3VLK5), Plpp5 (MOLATE_R02817, A0A7L3VNE5), Plpp4 (MOLATE_R08691, A0A7L3W0K2)
